Spermidine biosynthesis in Fluviicola taffensis DSM 16823

Class: Amine and polyamine biosynthesis. Proteins placed by automatic annotation (unreviewed entries).

Sub-pathway: spermidine from putrescine
Step 1 of 1: spermidine synthase (EC 2.5.1.16). Genes: speH (Fluta_3641, F2IE46)
  S-adenosyl 3-(methylsulfanyl)propylamine + putrescine = S-methyl-5'-thioadenosine + spermidine + H(+) [RHEA:12721]
